Pathway: Acarbose and validamycin biosynthesis - Nodularia sphaerocarpa
KEGG pathway nsph00525
Organism: Nodularia sphaerocarpa (Prokaryotes > Bacteria > Cyanobacteriota > Nodularia)
Genes are placed on KEGG's reference pathway by orthology. The organism may not use every step.
Class: Metabolism > Biosynthesis of other secondary metabolites

[Reactions]
* D-Glucose 1-phosphate => dTDP-glucose. dTTP + D-Glucose 1-phosphate <=> Diphosphate + dTDP-glucose (R02328, EC 2.7.7.24). Catalysed by glucose-1-phosphate thymidylyltransferase: rmlA (BDGGKGIB_00668).
* dTDP-glucose => dTDP-4-oxo-6-deoxy-D-glucose. dTDP-glucose <=> dTDP-4-oxo-6-deoxy-D-glucose + H2O (R06513, EC 4.2.1.46). Catalysed by dTDP-glucose 4,6-dehydratase: rfbB (BDGGKGIB_01857).
